Isopentenyl diphosphate biosynthesis via DXP pathway in Photobacterium malacitanum

Class: Isoprenoid biosynthesis. Proteins placed by automatic annotation (unreviewed entries).

Sub-pathway: isopentenyl diphosphate from 1-deoxy-D-xylulose 5-phosphate
Step 1 of 6: 1-deoxy-D-xylulose-5-phosphate reductoisomerase (EC 1.1.1.267). Genes: dxr (PMAL9190_03540, A0A1Y6MPC6)
  2-C-methyl-D-erythritol 4-phosphate + NADP(+) = 1-deoxy-D-xylulose 5-phosphate + NADPH + H(+) [RHEA:13717]
Step 2 of 6: 2-C-methyl-D-erythritol 4-phosphate cytidylyltransferase (EC 2.7.7.60). Genes: ispD (PMAL9190_02466, A0A1Y6MJK3)
  2-C-methyl-D-erythritol 4-phosphate + CTP + H(+) = 4-CDP-2-C-methyl-D-erythritol + diphosphate [RHEA:13429]
Step 3 of 6: 4-(cytidine 5'-diphospho)-2-C-methyl-D-erythritol kinase (EC 2.7.1.148). Genes: ispE (PMAL9190_03655, A0A1Y6MS86)
  4-CDP-2-C-methyl-D-erythritol + ATP = 4-CDP-2-C-methyl-D-erythritol 2-phosphate + ADP + H(+) [RHEA:18437]
Step 4 of 6: 2-C-methyl-D-erythritol 2,4-cyclodiphosphate synthase (EC 4.6.1.12). Genes: ispF (PMAL9190_02465, A0A1Y6MN38)
  4-CDP-2-C-methyl-D-erythritol 2-phosphate = 2-C-methyl-D-erythritol 2,4-cyclic diphosphate + CMP [RHEA:23864]
Step 5 of 6: (E)-4-hydroxy-3-methylbut-2-enyl-diphosphate synthase (flavodoxin) (EC 1.17.7.3). Genes: ispG (PMAL9190_03480, A0A1Y6MR74)
  (2E)-4-hydroxy-3-methylbut-2-enyl diphosphate + oxidized [flavodoxin] + H2O + 2 H(+) = 2-C-methyl-D-erythritol 2,4-cyclic diphosphate + reduced [flavodoxin] [RHEA:43604]
Step 6 of 6: 4-hydroxy-3-methylbut-2-enyl diphosphate reductase (EC 1.17.7.4). Genes: ispH (PMAL9190_02969, A0A1Y6MNI1)
  isopentenyl diphosphate + 2 oxidized [2Fe-2S]-[ferredoxin] + H2O = (2E)-4-hydroxy-3-methylbut-2-enyl diphosphate + 2 reduced [2Fe-2S]-[ferredoxin] + 2 H(+) [RHEA:24488]
  dimethylallyl diphosphate + 2 oxidized [2Fe-2S]-[ferredoxin] + H2O = (2E)-4-hydroxy-3-methylbut-2-enyl diphosphate + 2 reduced [2Fe-2S]-[ferredoxin] + 2 H(+) [RHEA:24825]
